Ommochrome biosynthesis in Lucilia cuprina

Class: Pigment biosynthesis. Proteins placed by automatic annotation (unreviewed entries).

Member: tryptophan 2,3-dioxygenase (EC 1.13.11.11). Genes: FF38_02322 (A0A0L0C3U8)
  L-tryptophan + O2 = N-formyl-L-kynurenine [RHEA:24536]
